[NiFe] hydrogenase maturation in Streptomyces phaeolivaceus

Class: Protein modification. Proteins placed by automatic annotation (unreviewed entries).

Member. Genes: hypF (F9278_00985, A0A5P8JVV8)
  C-terminal L-cysteinyl-[HypE protein] + carbamoyl phosphate + ATP + H2O = C-terminal S-carboxamide-L-cysteinyl-[HypE protein] + AMP + phosphate + diphosphate + H(+) [RHEA:55636]
